MapMan bin: Coenzyme metabolism > chlorophyll metabolism > chlorophyll catabolism > 7-hydroxymethyl chlorophyll(ide) a reductase (HCAR)
Species: Brassica napus
Database: MapMan bin assignment (PLAZA 5.0)
Identifier: 7.13.2.3
Parent bin: Coenzyme metabolism > chlorophyll metabolism > chlorophyll catabolism

Genes assigned to this bin (2):
- A10p03050
- C05p02810
